A KEGG organism pathway
Organism: Orrella dioscoreae (Prokaryotes > Bacteria > Betaproteobacteria > Orrella)
Derived from the reference map by orthology, which does not show that the pathway is active here.

Reaction sequence 1 (genes listed for only part of it):
Step 1: D-Glucose 1-phosphate => ADP-glucose. Reaction R00948. No gene is listed for this step.
Step 2: ADP-glucose => Amylose. ADP-glucose + Amylose <=> ADP + Amylose (R02421, EC 2.4.1.21). Catalysed by starch synthase: ODI_R0754.
Step 3: Amylose <=> Starch (R02110, EC 2.4.1.18). Catalysed by 1,4-alpha-glucan branching enzyme: ODI_R0751.
Step 4: Starch => Maltodextrin. Starch + n H2O <=> (n+1) Maltodextrin (R11261, EC 3.2.1.68). Catalysed by isoamylase: ODI_R0750.
Step 5: Maltodextrin <=> 1-alpha-D-[(1->4)-alpha-D-Glucosyl](n-1)-alpha-D-glucopyranoside (R01824, EC 5.4.99.15). Catalysed by (1->4)-alpha-D-glucan 1-alpha-D-glucosylmutase: ODI_R0747.
Step 6: 1-alpha-D-[(1->4)-alpha-D-Glucosyl](n-1)-alpha-D-glucopyranoside => alpha,alpha-Trehalose. 1-alpha-D-[(1->4)-alpha-D-Glucosyl](n-1)-alpha-D-glucopyranoside + H2O <=> alpha,alpha-Trehalose + Maltodextrin (R11256, EC 3.2.1.141). Catalysed by maltooligosyltrehalose trehalohydrolase: ODI_R0749.

Further reactions:
* D-Glucose 1-phosphate => UDP-glucose. UTP + D-Glucose 1-phosphate <=> Diphosphate + UDP-glucose (R00289, EC 2.7.7.9). Catalysed by UTP--glucose-1-phosphate uridylyltransferase: ODI_R1074.
* Starch => D-Glucose 1-phosphate. Starch + Orthophosphate <=> Amylose + D-Glucose 1-phosphate (R02111, EC 2.4.1.1). Catalysed by 4-alpha-glucanotransferase: ODI_R0748.
* D-Glucose 1-phosphate <=> D-Glucose 6-phosphate (R08639, EC 5.4.2.2). Catalysed by phosphomannomutase / phosphoglucomutase: ODI_R3762.
* D-Glucose 1-phosphate => CDP-glucose. CTP + D-Glucose 1-phosphate <=> Diphosphate + CDP-glucose (R00956, EC 2.7.7.33). Catalysed by glucose-1-phosphate cytidylyltransferase: ODI_R2115.
* D-Glucose 6-phosphate <=> D-Fructose 6-phosphate (R00771, EC 5.3.1.9). Catalysed by glucose-6-phosphate isomerase: ODI_R3763.
* alpha-Maltose 1-phosphate => Amylose. alpha-Maltose 1-phosphate + Amylose(n) <=> Orthophosphate + Amylose(n+2) (R09994, EC 2.4.99.16). Catalysed by starch synthase (maltosyl-transferring): ODI_R0753.
* Maltose => D-Glucose + Amylose. Amylose + n D-Glucose <=> n Maltose (R05196, EC 2.4.1.25). Catalysed by 4-alpha-glucanotransferase: ODI_R0748.
* UDP-glucose => Cellulose. UDP-glucose + Cellulose <=> UDP + Cellulose (R02889, EC 2.4.1.12). Catalysed by cellulose synthase (UDP-forming): ODI_R2610.

Name of this pathway: Starch and sucrose metabolism - Orrella dioscoreae
KEGG pathway odi00500
Class: Metabolism > Carbohydrate metabolism
